C5-Branched dibasic acid metabolism - Homoserinimonas hongtaonis
KEGG pathway salc00660
Organism: Homoserinimonas hongtaonis (Prokaryotes > Bacteria > Actinomycetota > Homoserinimonas)
Derived from the reference map by orthology, which does not show that the pathway is active here.
Class: Metabolism > Carbohydrate metabolism

## Isoleucine biosynthesis, pyruvate => 2-oxobutanoate (module M00535, partly present)
Step 1: Pyruvate => (R)-2-Methylmalate. Reaction R07399. No gene is listed for this step.
Step 2: (R)-2-Methylmalate <=> 2-Methylmaleate. (R)-2-Methylmalate <=> 2-Methylmaleate + H2O (R03896, EC 4.2.1.35). Catalysed by 3-isopropylmalate/(R)-2-methylmalate dehydratase large subunit: leuC (C2138_08980); 3-isopropylmalate/(R)-2-methylmalate dehydratase small subunit: leuD (C2138_08975).
Step 3: 2-Methylmaleate <=> D-erythro-3-Methylmalate. 2-Methylmaleate + H2O <=> D-erythro-3-Methylmalate (R03898, EC 4.2.1.35). Catalysed by 3-isopropylmalate/(R)-2-methylmalate dehydratase large subunit: leuC; 3-isopropylmalate/(R)-2-methylmalate dehydratase small subunit: leuD.
Step 4: D-erythro-3-Methylmalate <=> 2-Oxobutanoate. 2-Oxobutanoate + CO2 + NADH + H+ <=> D-erythro-3-Methylmalate + NAD+ (R00994, EC 1.1.1.85). Catalysed by 3-isopropylmalate dehydrogenase: C2138_09220.

## Further reactions
  Pyruvate => (S)-2-Acetolactate. (S)-2-Acetolactate + CO2 <=> 2 Pyruvate (R00226, EC 2.2.1.6). Catalysed by acetolactate synthase I/II/III large subunit: C2138_09300; acetolactate synthase I/III small subunit: C2138_09295.
  Itaconate <=> Itaconyl-CoA. ATP + Itaconate + CoA <=> ADP + Orthophosphate + Itaconyl-CoA (R02404, EC 6.2.1.5). Catalysed by succinyl-CoA synthetase alpha subunit: C2138_01205; succinyl-CoA synthetase beta subunit: C2138_01200.
  Itaconyl-CoA <=> Itaconate. Succinyl-CoA + Itaconate <=> Succinate + Itaconyl-CoA (R02407, EC 2.8.3.-). Catalysed by itaconate CoA-transferase: C2138_12290.
  (S)-2-Methylmalate <=> (3S)-Citramalyl-CoA. Succinyl-CoA + (S)-2-Methylmalate <=> Succinate + (3S)-Citramalyl-CoA (R03154, EC 2.8.3.22). Catalysed by itaconate CoA-transferase: C2138_12290.
